Pathway: Propanoate metabolism - Psychrobacter cibarius
KEGG pathway pcia00640
Organism: Psychrobacter cibarius (Prokaryotes > Bacteria > other Gammaproteobacteria > Psychrobacter)
Projected from a reference pathway through KEGG orthologs, so not all of it need apply to this organism.
Class: Metabolism > Carbohydrate metabolism

Methylcitrate cycle (module M00982, complete in this genome):
Step 1: Oxaloacetate + Propanoyl-CoA <=> 2-Methylcitrate. 2-Methylcitrate + CoA <=> Propanoyl-CoA + Oxaloacetate + H2O (R00931, EC 2.3.3.5). Catalysed by 2-methylcitrate synthase: prpC (Q6344_07015).
Step 2: 2-Methylcitrate => 2-Methyl-trans-aconitate. 2-Methylcitrate <=> 2-Methyl-trans-aconitate + H2O (R11263, EC 4.2.1.117). Catalysed by 2-methylcitrate dehydratase (2-methyl-trans-aconitate forming): acnD (Q6344_07010).
Step 3: 2-Methyl-trans-aconitate <=> (Z)-But-2-ene-1,2,3-tricarboxylate (R11264, EC 5.3.3.-). Catalysed by 2-methylaconitate isomerase: prpF (Q6344_07000).
Alternative to steps 2-3: 2-Methylcitrate => (Z)-But-2-ene-1,2,3-tricarboxylate. 2-Methylcitrate <=> (Z)-But-2-ene-1,2,3-tricarboxylate + H2O (R04424, EC 4.2.1.79). Catalysed by 2-methylcitrate dehydratase: Q6344_06980.
Step 4: (Z)-But-2-ene-1,2,3-tricarboxylate <=> (2S,3R)-3-Hydroxybutane-1,2,3-tricarboxylate. (2S,3R)-3-Hydroxybutane-1,2,3-tricarboxylate <=> (Z)-But-2-ene-1,2,3-tricarboxylate + H2O (R04425, EC 4.2.1.99). Catalysed by aconitate hydratase 2 / 2-methylisocitrate dehydratase: acnB (Q6344_09615); aconitate hydratase A / 2-methylisocitrate dehydratase: acnA (Q6344_13865).
Step 5: (2S,3R)-3-Hydroxybutane-1,2,3-tricarboxylate <=> Succinate. (2S,3R)-3-Hydroxybutane-1,2,3-tricarboxylate <=> Pyruvate + Succinate (R00409, EC 4.1.3.30). Catalysed by isocitrate/methylisocitrate lyase: Q6344_10990; methylisocitrate lyase: prpB (Q6344_07025).
Step 6: Succinate => Fumarate. Quinone + Succinate <=> Hydroquinone + Fumarate (R02164, EC 1.3.5.1). Catalysed by succinate dehydrogenase flavoprotein subunit: sdhA (Q6344_00645); succinate dehydrogenase iron-sulfur subunit: Q6344_00650; succinate dehydrogenase cytochrome b subunit: sdhC (Q6344_00635); succinate dehydrogenase membrane anchor subunit: sdhD (Q6344_00640).
Step 7: Fumarate => (S)-Malate. (S)-Malate <=> Fumarate + H2O (R01082, EC 4.2.1.2). Catalysed by fumarate hydratase, class II: fumC (Q6344_11160).
Step 8: (S)-Malate => Oxaloacetate. (S)-Malate + NAD+ <=> Oxaloacetate + NADH + H+ (R00342, EC 1.1.1.37). Catalysed by malate dehydrogenase: Q6344_12060.

Further reactions:
Propenoyl-CoA <=> 3-Hydroxypropionyl-CoA. 3-Hydroxypropionyl-CoA <=> Propenoyl-CoA + H2O (R03045, EC 4.2.1.17). Catalysed by 3-hydroxyacyl-CoA dehydrogenase / enoyl-CoA hydratase / 3-hydroxybutyryl-CoA epimerase: Q6344_08570; 3-hydroxyacyl-CoA dehydrogenase / enoyl-CoA hydratase / 3-hydroxybutyryl-CoA epimerase / enoyl-CoA isomerase: fadB (Q6344_13045).
3-Oxopropanoate => Acetyl-CoA. 3-Oxopropanoate + CoA + NAD+ <=> Acetyl-CoA + CO2 + NADH + H+ (R00705, EC 1.2.1.18, 1.2.1.27). Catalysed by malonate-semialdehyde dehydrogenase (acetylating) / methylmalonate-semialdehyde dehydrogenase: Q6344_07940.
3-Oxopropanoate => Acetyl-CoA. 3-Oxopropanoate + CoA + NADP+ <=> Acetyl-CoA + CO2 + NADPH + H+ (R00706, EC 1.2.1.18). Catalysed by malonate-semialdehyde dehydrogenase (acetylating) / methylmalonate-semialdehyde dehydrogenase: Q6344_07940.
Propanoyl-CoA <=> Propionyladenylate. Propionyladenylate + CoA <=> AMP + Propanoyl-CoA (R00926, EC 6.2.1.1, 6.2.1.17). Catalysed by acetyl-CoA synthetase: acs (Q6344_01240), Q6344_08765; propionyl-CoA synthetase: Q6344_07945.
Propionyladenylate <=> Propanoate. ATP + Propanoate <=> Diphosphate + Propionyladenylate (R01354, EC 6.2.1.1, 6.2.1.17). Catalysed by acetyl-CoA synthetase: acs, Q6344_08765; propionyl-CoA synthetase: Q6344_07945.
Propanoyl phosphate <=> Propanoyl-CoA. Propanoyl-CoA + Orthophosphate <=> Propanoyl phosphate + CoA (R00921, EC 2.3.1.8). Catalysed by phosphate acetyltransferase: pta (Q6344_01340).
Enzyme N6-(dihydrolipoyl)lysine => Enzyme N6-(lipoyl)lysine. Enzyme N6-(dihydrolipoyl)lysine + NAD+ <=> Enzyme N6-(lipoyl)lysine + NADH + H+ (R07618, EC 1.8.1.4). Catalysed by dihydrolipoyl dehydrogenase: lpdA (Q6344_00665), Q6344_09515.
Propanoate <=> Propanoyl phosphate. ATP + Propanoate <=> ADP + Propanoyl phosphate (R01353, EC 2.7.2.1). Catalysed by acetate kinase: Q6344_01345.
Propenoyl-CoA => Propanoyl-CoA. Propanoyl-CoA + NADP+ <=> Propenoyl-CoA + NADPH + H+ (R00919, EC 1.3.1.-). Catalysed by acrylyl-CoA reductase (NADPH): Q6344_00100.
beta-Alanine <=> 3-Oxopropanoate. beta-Alanine + 2-Oxoglutarate <=> 3-Oxopropanoate + L-Glutamate (R00908, EC 2.6.1.19). Catalysed by 4-aminobutyrate aminotransferase / (S)-3-amino-2-methylpropionate transaminase / 5-aminovalerate transaminase: gabT (Q6344_08890).
Acetyl-CoA => Malonyl-CoA. ATP + Acetyl-CoA + HCO3- <=> ADP + Orthophosphate + Malonyl-CoA (R00742, EC 6.4.1.2). Catalysed by acetyl-CoA carboxylase, biotin carboxylase subunit: accC (Q6344_06045); acetyl-CoA carboxylase carboxyl transferase subunit alpha: Q6344_01040; acetyl-CoA carboxylase carboxyl transferase subunit beta: accD (Q6344_02830); acetyl-CoA carboxylase biotin carboxyl carrier protein: accB (Q6344_06050).
(S)-Methylmalonate semialdehyde => Propanoyl-CoA. (S)-Methylmalonate semialdehyde + CoA + NAD+ <=> Propanoyl-CoA + CO2 + NADH + H+ (R00935, EC 1.2.1.27). Catalysed by malonate-semialdehyde dehydrogenase (acetylating) / methylmalonate-semialdehyde dehydrogenase: Q6344_07940.
Succinate <=> Succinyl-CoA. ATP + Succinate + CoA <=> ADP + Orthophosphate + Succinyl-CoA (R00405, EC 6.2.1.5). Catalysed by succinyl-CoA synthetase alpha subunit: sucD (Q6344_00675); succinyl-CoA synthetase beta subunit: sucC (Q6344_00670).
Methylglyoxal => Hydroxyacetone. Methylglyoxal + NADPH + H+ <=> Hydroxyacetone + NADP+ (R02528, EC 1.1.1.-). Catalysed by NADP-dependent alcohol dehydrogenase: Q6344_08005.

Modules complete in this genome:
Methylcitrate cycle (M00982)
